Pathway: Riboflavin metabolism - Pseudoalteromonas carrageenovora
KEGG pathway pcar00740
Organism: Pseudoalteromonas carrageenovora (Prokaryotes > Bacteria > other Gammaproteobacteria > Pseudoalteromonas)
Genes are placed on KEGG's reference pathway by orthology. The organism may not use every step.
Class: Metabolism > Metabolism of cofactors and vitamins

Riboflavin biosynthesis, plants and bacteria, GTP => riboflavin/FMN/FAD (module M00125, complete in this genome):
1) GTP => 2,5-Diamino-6-(5-phospho-D-ribosylamino)pyrimidin-4(3H)-one. GTP + 4 H2O <=> Formate + 2,5-Diamino-6-(5-phospho-D-ribosylamino)pyrimidin-4(3H)-one + 2 Orthophosphate (R00425, EC 3.5.4.25). Catalysed by GTP cyclohydrolase II: PC2016_2648; 3,4-dihydroxy 2-butanone 4-phosphate synthase / GTP cyclohydrolase II: PC2016_2538.
2) 2,5-Diamino-6-(5-phospho-D-ribosylamino)pyrimidin-4(3H)-one => 5-Amino-6-(5'-phosphoribosylamino)uracil. 2,5-Diamino-6-(5-phospho-D-ribosylamino)pyrimidin-4(3H)-one + H2O <=> 5-Amino-6-(5'-phosphoribosylamino)uracil + Ammonia (R03459, EC 3.5.4.26). Catalysed by diaminohydroxyphosphoribosylaminopyrimidine deaminase / 5-amino-6-(5-phosphoribosylamino)uracil reductase: PC2016_2540.
3) 5-Amino-6-(5'-phosphoribosylamino)uracil => 5-Amino-6-(5'-phospho-D-ribitylamino)uracil. 5-Amino-6-(5'-phospho-D-ribitylamino)uracil + NADP+ <=> 5-Amino-6-(5'-phosphoribosylamino)uracil + NADPH + H+ (R03458, EC 1.1.1.193). Catalysed by diaminohydroxyphosphoribosylaminopyrimidine deaminase / 5-amino-6-(5-phosphoribosylamino)uracil reductase: PC2016_2540.
4) 5-Amino-6-(5'-phospho-D-ribitylamino)uracil => 5-Amino-6-(1-D-ribitylamino)uracil. 5-Amino-6-(5'-phospho-D-ribitylamino)uracil + H2O <=> 5-Amino-6-(1-D-ribitylamino)uracil + Orthophosphate (R07280, EC 3.1.3.104). Catalysed by FMN hydrolase / 5-amino-6-(5-phospho-D-ribitylamino)uracil phosphatase: PC2016_3074.
5) New starting compound: D-Ribulose 5-phosphate => L-3,4-Dihydroxybutan-2-one 4-phosphate. D-Ribulose 5-phosphate <=> L-3,4-Dihydroxybutan-2-one 4-phosphate + Formate (R07281, EC 4.1.99.12). Catalysed by 3,4-dihydroxy 2-butanone 4-phosphate synthase: PC2016_1252; 3,4-dihydroxy 2-butanone 4-phosphate synthase / GTP cyclohydrolase II: PC2016_2538.
6) 5-Amino-6-(1-D-ribitylamino)uracil + L-3,4-Dihydroxybutan-2-one 4-phosphate => 6,7-Dimethyl-8-(D-ribityl)lumazine. 5-Amino-6-(1-D-ribitylamino)uracil + L-3,4-Dihydroxybutan-2-one 4-phosphate <=> 6,7-Dimethyl-8-(D-ribityl)lumazine + 2 H2O + Orthophosphate (R04457, EC 2.5.1.78). Catalysed by 6,7-dimethyl-8-ribityllumazine synthase: PC2016_2537.
7) 6,7-Dimethyl-8-(D-ribityl)lumazine => Riboflavin. 2 6,7-Dimethyl-8-(D-ribityl)lumazine <=> Riboflavin + 5-Amino-6-(1-D-ribitylamino)uracil (R00066, EC 2.5.1.9). Catalysed by riboflavin synthase: PC2016_1814, PC2016_2539.
8) Riboflavin => FMN. ATP + Riboflavin <=> ADP + FMN (R00549, EC 2.7.1.26). Catalysed by riboflavin kinase / FMN adenylyltransferase: PC2016_2313.
9) FMN => FAD. ATP + FMN <=> Diphosphate + FAD (R00161, EC 2.7.7.2). Catalysed by riboflavin kinase / FMN adenylyltransferase: PC2016_2313.

Further reactions:
- FMN => Riboflavin. FMN + H2O <=> Riboflavin + Orthophosphate (R00548, EC 3.1.3.102, 3.1.3.2). Catalysed by tartrate-resistant acid phosphatase type 5: PC2016_0878; FMN hydrolase / 5-amino-6-(5-phospho-D-ribitylamino)uracil phosphatase: PC2016_3074.
- Riboflavin => Reduced riboflavin. Reduced riboflavin + NADP+ <=> Riboflavin + NADPH + H+ (R05707, EC 1.5.1.41). Catalysed by NAD(P)H-flavin reductase: PC2016_3059.
- FMN => Reduced FMN. Reduced FMN + NAD+ <=> FMN + NADH + H+ (R05705, EC 1.5.1.41). Catalysed by NAD(P)H-flavin reductase: PC2016_3059.
- Dimethylallyl phosphate + Reduced FMN => Prenylated FMNH2. Dimethylallyl phosphate + Reduced FMN <=> Prenylated FMNH2 + Orthophosphate (R11225, EC 2.5.1.129). Catalysed by flavin prenyltransferase: PC2016_2485.
- Riboflavin => Reduced riboflavin. Reduced riboflavin + NAD+ <=> Riboflavin + NADH + H+ (R09750, EC 1.5.1.41). Catalysed by NAD(P)H-flavin reductase: PC2016_3059.
- Dimethylallyl diphosphate => Dimethylallyl phosphate. Dimethylallyl diphosphate + H2O <=> Dimethylallyl phosphate + Orthophosphate (R12896, EC 3.6.1.-). Catalysed by ADP-ribose diphosphatase: PC2016_2713; phosphatase NudJ: PC2016_1760.

Modules complete in this genome:
- Riboflavin biosynthesis, plants and bacteria, GTP => riboflavin/FMN/FAD (M00125)
